beta-Lactam resistance - Parasaccharibacter sp. TMW 2.1888
KEGG pathway parz01501
Organism: Parasaccharibacter sp. TMW 2.1888 (Prokaryotes > Bacteria > Alphaproteobacteria > Parasaccharibacter)
The steps and any description are KEGG's general ones. This genome's genes are matched to them by orthology.
Class: Human Diseases > Drug resistance: antimicrobial

## Interactions and regulation (reference wiring, genes placed by orthology)
- Key: -> activation, -| inhibition, => induced expression, =| repressed expression, --- binding, -+- dissociation, ..> indirect effect, -/- lost interaction, ... state change.
- beta-Lactam antibiotics -| DTQ13_05465 [mrcA]; DTQ13_01020 [ftsI]; the complex of DTQ13_02095 [acrB]/DTQ13_03590 [acrB]/DTQ13_04795 [acrB] + DTQ13_02090 [acrA]/DTQ13_03595 [acrA]/DTQ13_04790 [acrA] + DTQ13_04125 [tolC] group (DTQ13_04125 [tolC], DTQ13_07320 [tolC], DTQ13_09120 [tolC], DTQ13_01900 [oprM], DTQ13_02085 [oprM], DTQ13_03600 [oprM], DTQ13_04800 [oprM])

## Genes
- DTQ13_02090: efflux RND transporter periplasmic adaptor subunit [K03585]
- DTQ13_03595: efflux RND transporter periplasmic adaptor subunit [K03585]
- DTQ13_04790: efflux RND transporter periplasmic adaptor subunit [K03585]
- DTQ13_02095: AcrB/AcrD/AcrF family protein [K18138]
- DTQ13_03590: AcrB/AcrD/AcrF family protein [K18138]
- DTQ13_04795: hydrophobe/amphiphile efflux-1 family RND transporter [K18138]
- DTQ13_01900: secretion protein [K18139]
- DTQ13_02085: secretion protein [K18139]
- DTQ13_03600: secretion protein [K18139]
- DTQ13_04800: TolC family protein [K18139]
- DTQ13_04125: secretion protein [K12340]
- DTQ13_07320: TolC family protein [K12340]
- DTQ13_09120: secretion protein [K12340]
- DTQ13_05465: PBP1A family penicillin-binding protein [K05366; EC 2.4.99.28, 3.4.16.4]
- DTQ13_01020: penicillin-binding protein 2 [K03587; EC 3.4.16.4]
